# Shigellosis - Prionailurus viverrinus (fishing cat)
KEGG pathway pviv05131
Organism: Prionailurus viverrinus (fishing cat) (Eukaryotes > Animals > Mammals > Carnivora)
Derived from the reference map by orthology, which does not show that the pathway is active here.
Class: Human Diseases > Infectious disease: bacterial

Interactions and regulation (reference wiring, genes placed by orthology):
  Key: -> activation, -| inhibition, => induced expression, =| repressed expression, --- binding, -+- dissociation, ..> indirect effect, -/- lost interaction, ... state change.
  the complex of VCL + TLN1/TLN2 -> ACTG1/ACTB
  the complex of ITGA5 + ITGB1 -> SRC; PTK2
  the complex of ITGA5 + ITGB1 --- ACTN4/ACTN1; ILK; TLN1/TLN2
  TLN1/TLN2 --- VCL
  ILK -> ACTG1/ACTB
  ACTN4/ACTN1 -> ACTG1/ACTB
  PTK2 --- TLN1/TLN2
  PTK2 -> HCLS1/CTTN; the complex of BCAR1 + CRKL/CRK; PXN (phosphorylation)
  PTK2 -> RHOA (indirect effect)
  RHOA -> DIAPH1; ROCK1/ROCK2
  DIAPH1 -> ACTG1/ACTB (indirect effect)
  ROCK1/ROCK2 -> MYL2 group (MYL2, MYL5, MYL7, MYL9, MYL10, MYL11, 125149159 [MYL12], 125149160 [MYL12]) (phosphorylation)
  MYL2 group -> ACTG1/ACTB (indirect effect)
  PXN -> the complex of BCAR1 + CRKL/CRK
  PXN -> CDC42 (indirect effect)
  the complex of BCAR1 + CRKL/CRK -> ELMO1/ELMO2
  HCLS1/CTTN -> CRKL/CRK; ACTR2 group (ACTR2, ACTR3B, ACTR3, ARPC5L, ARPC5, ARPC4, ARPC3, ARPC1B, ARPC1A, ARPC2)
  ACTR2 group -> ACTG1/ACTB
  SRC --- TLN1/TLN2
  SRC -> HCLS1/CTTN; the complex of BCAR1 + CRKL/CRK; PXN (phosphorylation)
  SRC -> RHOA (indirect effect)
  the complex of DOCK1 + ELMO1/ELMO2 -> RAC1
  RAC1 -> WASF1/WASF2
  WASF1/WASF2 -> ACTR2 group
  CDC42 --- WASL
  WASL -> ACTR2 group
  WASL --- VCL
  VCL --- PFN1 group (PFN1, PFN4, PFN3, PFN2, 125168447 [PFN])
  1-Phosphatidyl-1D-myo-inositol 5-phosphate -> EGFR
  EGFR -> PIK3CD group (PIK3CD, PIK3CB, PIK3CA, PIK3R2, PIK3R1, PIK3R3)
  PIK3CD group -> Phosphatidylinositol-3,4,5-trisphosphate
  Phosphatidylinositol-3,4,5-trisphosphate -> CYTH1 group (CYTH1, CYTH2, CYTH3, CYTH4); AKT2/AKT3/AKT1
  CYTH1 group -> ARF6
  ARF6 -> ARF1/125152089 [ARF1_2]
  ARF1/125152089 [ARF1_2] -> WASF1/WASF2
  AKT2/AKT3/AKT1 -> MDM2 (phosphorylation)
  AKT2/AKT3/AKT1 -> RPS6KB2/RPS6KB1 (phosphorylation, indirect effect)
  AKT2/AKT3/AKT1 -| FOXO1 group (FOXO1, FOXO3, FOXO4, FOXO6); GSK3A/GSK3B (phosphorylation)
  MDM2 -| TP53
  TP53 => BCL2L1; BCL2
  ATM -> TP53
  PLCB4 group (PLCB4, PLCB1, PLCB2, PLCB3, PLCD3, PLCD4, PLCD1, PLCE1, PLCG1, PLCG2, PLCZ1) -> D-myo-Inositol 1,4,5-trisphosphate
  D-myo-Inositol 1,4,5-trisphosphate -> ITPR1/ITPR2/ITPR3
  ITPR1/ITPR2/ITPR3 -> Calcium cation
  Calcium cation -> CAST
  CAST -| the complex of CAPNS1 + CAPN1/CAPN2
  CAPN1/CAPN2 -| TP53 (phosphorylation)
  BNIP3 -> PPID/125163879 [PPID]
  the complex of HK1 group (HK1, HKDC1, HK3, HK2) + VDAC1 -| BAX (indirect effect)
  BAX -> 125150988 [CYC] group (125150988 [CYC], 125161133 [CYC], 125169849 [CYC], 125170217 [CYC], 125171605 [CYC], 125175154 [CYC]) (indirect effect)
  IL1B -> IL1R1
  IL1R1 -> TRAF6 (indirect effect)
  TRAF6 -> the complex of TAB1/TAB2/TAB3 + MAP3K7
  the complex of TAB1/TAB2/TAB3 + MAP3K7 -> CHUK/IKBKB (phosphorylation)
  Lipopolysaccharide -> CD14
  CD14 -> TLR4
  TLR4 -> TRAF6 (indirect effect)
  125177253 [CASP4] -> IL1B; IL18 (indirect effect)
  TNF -> TNFRSF1A
  TNFRSF1A -> the complex of TRAF2/TRAF5 + RIPK1 + TRADD
  the complex of TRAF2/TRAF5 + RIPK1 + TRADD -> the complex of TAB1/TAB2/TAB3 + MAP3K7
  TLR5 -> TRAF6 (indirect effect)
  UBE2N/125160566 [UBE2N] -> TRAF2/TRAF5 (ubiquitination)
  TNIP1 -| IKBKG
  the complex of CHUK/IKBKB + IKBKG phosphorylates NFKBIA/NFKBIB
  NFKBIA/NFKBIB -+- the complex of NFKB1 + RELA
  the complex of NFKB1 + RELA => TNF; CXCL8; TIFA
  the complex of RBX1/CUL1/SKP1 + BTRC/FBXW11 + UBE2D1/UBE2D3/UBE2D2 -> NFKBIA/NFKBIB (ubiquitination)
  U2AF1L4/U2AF1 => CXCL8; CCL5; CSF2; IL1B
  Diacylglycerol -> PRKCD/PRKCE/PRKCQ
  PRKCD/PRKCE/PRKCQ -> TRAF2 (indirect effect)
  TRAF2 -> RIPK1
  RIPK1 -> the complex of TAB1/TAB2/TAB3 + MAP3K7
  the complex of RBCK1 + RNF31 + SHARPIN -> RIPK1 (ubiquitination)
  Diacylglycerol -> the complex of BCL10 + MALT1 (indirect effect)
  the complex of BCL10 + MALT1 -> TRAF6
  D-glycero-beta-D-manno-Heptose 1,7-bisphosphate -> TIFA (indirect effect)
  TIFA -> TRAF6
  UBE2N/125160566 [UBE2N] -> TRAF6
  the complex of NOD1 + ARHGEF2 -> RIPK2
  RIPK2 -> CHUK/IKBKB (phosphorylation)
  RIPK2 -> MAPK8/MAPK10/MAPK9 (indirect effect)
  RIPK2 => BCL2 (indirect effect)
  BCL2 -| PPID/125163879 [PPID]
  MAPK8/MAPK10/MAPK9 -> JUN (phosphorylation)
  CGAS -> STING1 via Cyclic GMP-AMP
  ARF1/125152089 [ARF1_2] -> STING1
  STING1 -> TBK1
  TBK1 -> IRF3
  IRF3 => 125150775 [IFNB]
  MAPK1/MAPK3 -> RPS6KA5 (phosphorylation)
  RPS6KA5 -> H3-4 group (H3-4, 125151709 [H3], 125159446 [H3], 125159609 [H3], 125165619 [H3], 125165624 [H3], 125165626 [H3], 125166337 [H3], 125166338 [H3], 125166339 [H3], 125166588 [H3], 125166589 [H3], 125166590 [H3], 125166592 [H3], 125166722 [H3]); CBX3/125166535 [CBX3]/125175065 [CBX3] (phosphorylation)
  H3-4 group => CXCL8
  CBX3/125166535 [CBX3]/125175065 [CBX3] => CXCL8
  the complex of ATG16L1 + ATG5 + ATG12 -> MAP1LC3C group (MAP1LC3C, MAP1LC3B, MAP1LC3A, 125155828 [MAP1LC], 125168459 [MAP1LC])
  MYD88 -> TBK1 (indirect effect)
  RRAGA group (RRAGA, RRAGB, RRAGD, RRAGC) -> MTOR/RPTOR/AKT1S1
  1-Phosphatidyl-1D-myo-inositol 3-phosphate --- WIPI1/WIPI2
  WIPI1/WIPI2 --- TECPR1
  TECPR1 --- ATG5
  MAP1LC3C group --- SQSTM1; CALCOCO2
  CALCOCO2 --- UBA52 group (UBA52, RPS27A, UBB, UBC, 125171869 [RP-S27Ae], 125173522 [UBB_C]); SEPTIN2 group (SEPTIN2, SEPTIN9, SEPTIN12, SEPTIN3, SEPTIN6, SEPTIN11, SEPTIN8, SEPTIN7)
  SQSTM1 --- UBA52 group; SEPTIN2 group
  125156563 [C3]/125156577 [C3]/125159006 [C3] is linked to ATG16L1 (relation type not given)
  ATG16L1 is linked to MAP1LC3C group (relation type not given)
  FNBP1/FNBP1L -| SQSTM1; CALCOCO2 (indirect effect)
  NAIP -> NLRC4
  NLRC4 -> 125154180 [PYCARD]
  GLMN -| NLRP3; NLRC4
  NLRP3 -> 125154180 [PYCARD]

Genes:
  HK1 (125147781): hexokinase-1 isoform X1 [K00844; EC 2.7.1.1]
  HKDC1 (125147923): hexokinase HKDC1 [K00844; EC 2.7.1.1]
  HK3 (125148831): hexokinase-3 [K00844; EC 2.7.1.1]
  HK2 (125162625): hexokinase-2 isoform X1 [K00844; EC 2.7.1.1]
  PIK3C3 (125149250): phosphatidylinositol 3-kinase catalytic subunit type 3 isoform X1 [K00914; EC 2.7.1.137]
  PIK3CD (125172980): phosphatidylinositol 4,5-bisphosphate 3-kinase catalytic subunit delta isoform isoform X1 [K00922; EC 2.7.1.153]
  PIK3CB (125174838): phosphatidylinositol 4,5-bisphosphate 3-kinase catalytic subunit beta isoform [K00922; EC 2.7.1.153]
  PIK3CA (125175184): phosphatidylinositol 4,5-bisphosphate 3-kinase catalytic subunit alpha isoform [K00922; EC 2.7.1.153]
  PLCG1 (125161716): 1-phosphatidylinositol 4,5-bisphosphate phosphodiesterase gamma-1 isoform X1 [K01116; EC 3.1.4.11]
  CAPN1 (125176092): calpain-1 [K01367; EC 3.4.22.52]
  BAX (125152529): apoptosis regulator BAX [K02159]
  BCL2 (125149087): apoptosis regulator Bcl-2 isoform X1 [K02161]
  NFKB1 (125163593): nuclear factor NF-kappa-B p105 subunit isoform X1 [K02580]
  NFKBIB (125152517): NF-kappa-B inhibitor beta isoform X1 [K02581]
  PIK3R2 (125150373): phosphatidylinositol 3-kinase regulatory subunit beta [K02649]
  PIK3R1 (125161995): phosphatidylinositol 3-kinase regulatory subunit alpha isoform X1 [K02649]
  PIK3R3 (125172124): phosphatidylinositol 3-kinase regulatory subunit gamma isoform X1 [K02649]
  RIPK1 (125166031): receptor-interacting serine/threonine-protein kinase 1 [K02861; EC 2.7.11.1]
  UBA52 (125160151): ubiquitin-large subunit ribosomal protein L40e [K02927]
  RPS27A (125161747): ubiquitin-40S ribosomal protein S27a [K02977]
  125171869: ubiquitin-40S ribosomal protein S27a-like [K02977]
  GSK3B (125174815): glycogen synthase kinase-3 beta isoform X1 [K03083; EC 2.7.11.26]
  SKP1 (125154314): S-phase kinase-associated protein 1 [K03094]
  TNF (125165327): tumor necrosis factor [K03156]
  TNFRSF1A (125170769): tumor necrosis factor receptor superfamily member 1A [K03158]
  TRADD (125152758): tumor necrosis factor receptor type 1-associated DEATH domain protein isoform X1 [K03171]
  TRAF2 (125150056): TNF receptor-associated factor 2 isoform X1 [K03173; EC 2.3.2.27]
  TRAF6 (125177111): TNF receptor-associated factor 6 [K03175; EC 2.3.2.27]
  CUL1 (125157247): cullin-1 [K03347]
  BTRC (125147930): F-box/WD repeat-containing protein 1A isoform X1 [K03362]
  FBXW11 (125167355): F-box/WD repeat-containing protein 11 isoform X1 [K03362]
  CAPN2 (125159604): calpain-2 catalytic subunit isoform X1 [K03853; EC 3.4.22.53]
  RBX1 (125170397): E3 ubiquitin-protein ligase RBX1 [K03868; EC 2.3.2.32]
  125156563: complement C3-like isoform X1 [K03990]
  125156577: complement C3-like [K03990]
  125159006: complement C3-like [K03990]
  CAST (125176041): calpastatin [K04281]
  EGFR (125160878): epidermal growth factor receptor isoform X1 [K04361; EC 2.7.10.1]
  MAPK1 (125149069): mitogen-activated protein kinase 1 [K04371; EC 2.7.11.24]
  MAPK3 (125154521): mitogen-activated protein kinase 3 isoform X1 [K04371; EC 2.7.11.24]
  IL1R1 (125162886): interleukin-1 receptor type 1 isoform X1 [K04386]
  CD14 (125166669): monocyte differentiation antigen CD14 [K04391]
  RAC1 (125154068): ras-related C3 botulinum toxin substrate 1 isoform X1 [K04392]
  CDC42 (125172271): cell division control protein 42 homolog isoform X1 [K04393]
  125177253: caspase 4 [K04394; EC 3.4.22.57, 3.4.22.64]
  TAB1 (125169755): TGF-beta-activated kinase 1 and MAP3K7-binding protein 1 isoform X1 [K04403]
  TAB2 (125165360): TGF-beta-activated kinase 1 and MAP3K7-binding protein 2 [K04404]
  MAP3K7 (125165644): mitogen-activated protein kinase kinase kinase 7 isoform X1 [K04427; EC 2.7.11.25]
  CRKL (125149234): crk-like protein [K04438]
  CRK (125152159): adapter molecule crk isoform X1 [K04438]
  MAPK8 (125148372): mitogen-activated protein kinase 8 isoform X1 [K04440; EC 2.7.11.24]
  MAPK10 (125164491): mitogen-activated protein kinase 10 isoform X1 [K04440; EC 2.7.11.24]
  MAPK9 (125167460): mitogen-activated protein kinase 9 isoform X1 [K04440; EC 2.7.11.24]
  MAPK14 (125165418): mitogen-activated protein kinase 14 isoform X1 [K04441; EC 2.7.11.24]
  MAPK13 (125166301): mitogen-activated protein kinase 13 isoform X1 [K04441; EC 2.7.11.24]
  MAPK12 (125170093): mitogen-activated protein kinase 12 [K04441; EC 2.7.11.24]
  MAPK11 (125170095): mitogen-activated protein kinase 11 [K04441; EC 2.7.11.24]
  RPS6KA5 (125168763): ribosomal protein S6 kinase alpha-5 isoform X1 [K04445; EC 2.7.11.1]
  JUN (125173215): transcription factor Jun [K04448]
  TP53 (125151405): cellular tumor antigen p53 [K04451]
  AKT2 (125152911): RAC-beta serine/threonine-protein kinase isoform X1 [K04456; EC 2.7.11.1]
  AKT3 (125155304): RAC-gamma serine/threonine-protein kinase isoform X1 [K04456; EC 2.7.11.1]
  AKT1 (125167750): RAC-alpha serine/threonine-protein kinase [K04456; EC 2.7.11.1]
  CHUK (125147812): inhibitor of nuclear factor kappa-B kinase subunit alpha isoform X1 [K04467; EC 2.7.11.10]
  RHOA (125151867): transforming protein RhoA [K04513]
  ROCK1 (125148757): rho-associated protein kinase 1 isoform X1 [K04514; EC 2.7.11.39]
  IL1B (125162335): interleukin-1 beta [K04519]
  BCL2L1 (125162001): bcl-2-like protein 1 [K04570]
  RPS6KB2 (125147134): ribosomal protein S6 kinase beta-2 isoform X1 [K04688; EC 2.7.11.1]
  RPS6KB1 (125151143): ribosomal protein S6 kinase beta-1 isoform X1 [K04688; EC 2.7.11.1]
  ATM (125176182): serine-protein kinase ATM isoform X1 [K04728; EC 2.7.11.1]
  MYD88 (125174804): myeloid differentiation primary response protein MyD88 [K04729]
  NFKBIA (125168989): NF-kappa-B inhibitor alpha [K04734]
  RELA (125176511): transcription factor p65 [K04735]
  ITPR1 (125160881): inositol 1,4,5-triphosphate receptor type 1 [K04958]
  ITPR2 (125169550): inositol 1,4,5-triphosphate receptor type 2 [K04959]
  ITPR3 (125165400): inositol 1,4,5-triphosphate receptor type 3 [K04960]
  TBK1 (125169650): serine/threonine-protein kinase TBK1 isoform X1 [K05410; EC 2.7.11.10]
  IRF3 (125153270): interferon regulatory factor 3 isoform X1 [K05411]
  125150775: interferon beta [K05415]
  CSF2 (125164229): granulocyte-macrophage colony-stimulating factor [K05427]
  IL18 (125176286): interleukin-18 [K05482]
  ACTG1 (125151565): actin, cytoplasmic 2 [K05692]
  ACTB (125154076): actin, cytoplasmic 1 [K05692]
  ACTN4 (125153089): alpha-actinin-4 isoform X1 [K05699]
  ACTN1 (125167278): alpha-actinin-1 isoform X1 [K05699]
  VCL (125147417): vinculin isoform X1 [K05700]
  SRC (125162234): proto-oncogene tyrosine-protein kinase Src [K05704; EC 2.7.10.2]
  ITGB1 (125170118): integrin beta-1 [K05719]
  PTK2 (125156382): focal adhesion kinase 1 isoform X1 [K05725; EC 2.7.10.2]
  BCAR1 (125153269): breast cancer anti-estrogen resistance protein 1 isoform X1 [K05726]
  DIAPH1 (125162588): protein diaphanous homolog 1 isoform X1 [K05740]
  WASF2 (125172417): actin-binding protein WASF2 [K05748]
  WASF1 (125165642): actin-binding protein WASF1 isoform X1 [K05753]
  ARPC5L (125150728): actin related protein 2/3 complex, subunit 5 [K05754]
  ARPC5 (125155549): actin related protein 2/3 complex, subunit 5 [K05754]
  ARPC4 (125160746): actin related protein 2/3 complex, subunit 4 [K05755]
  ARPC3 (125149505): actin related protein 2/3 complex, subunit 3 [K05756]
  ARPC1B (125154351): actin related protein 2/3 complex, subunit 1A/1B [K05757]
  ARPC1A (125154466): actin related protein 2/3 complex, subunit 1A/1B [K05757]
  ARPC2 (125172280): actin related protein 2/3 complex, subunit 2 [K05758]
  PFN1 (125151262): profilin-1 [K05759]
  PFN4 (125162506): profilin-4 isoform X1 [K05759]
  125168447: profilin-1-like [K05759]
  PFN3 (125170045): profilin-3 [K05759]
  PFN2 (125174746): profilin-2 isoform X1 [K05759]
  PXN (125149468): paxillin isoform X1 [K05760]
  PLCD3 (125158406): phosphatidylinositol phospholipase C, delta [K05857; EC 3.1.4.11]
  PLCD4 (125173872): phosphatidylinositol phospholipase C, delta [K05857; EC 3.1.4.11]
  PLCD1 (125174798): phosphatidylinositol phospholipase C, delta [K05857; EC 3.1.4.11]
  PLCB4 (125162218): 1-phosphatidylinositol 4,5-bisphosphate phosphodiesterase beta-4 isoform X1 [K05858; EC 3.1.4.11]
  PLCB1 (125162435): 1-phosphatidylinositol 4,5-bisphosphate phosphodiesterase beta-1 isoform X1 [K05858; EC 3.1.4.11]
  PLCB2 (125167322): 1-phosphatidylinositol 4,5-bisphosphate phosphodiesterase beta-2 isoform X1 [K05858; EC 3.1.4.11]
  PLCB3 (125177240): 1-phosphatidylinositol 4,5-bisphosphate phosphodiesterase beta-3 isoform X1 [K05858; EC 3.1.4.11]
  PLCG2 (125152537): 1-phosphatidylinositol 4,5-bisphosphate phosphodiesterase gamma-2 [K05859; EC 3.1.4.11]
  PLCE1 (125147489): 1-phosphatidylinositol 4,5-bisphosphate phosphodiesterase epsilon-1 isoform X1 [K05860; EC 3.1.4.11]
  PLCZ1 (125170332): phosphatidylinositol phospholipase C, zeta [K05861; EC 3.1.4.11]
  VDAC1 (125170847): voltage-dependent anion-selective channel protein 1 [K05862]
  125163879: peptidyl-prolyl cis-trans isomerase D-like [K05864; EC 5.2.1.8]
  PPID (125164034): peptidyl-prolyl cis-trans isomerase D [K05864; EC 5.2.1.8]
  PRKCD (125160334): protein kinase C delta type [K06068; EC 2.7.11.13]
  HCLS1 (125175487): cortactin [K06106]
  CTTN (125176573): cortactin [K06106]
  CD44 (125147105): CD44 antigen isoform X1 [K06256]
  TLN1 (125150361): talin-1 isoform X1 [K06271]
  TLN2 (125168191): talin-2 isoform X1 [K06271]
  ILK (125176251): integrin-linked protein kinase [K06272; EC 2.7.11.1]
  ITGA5 (125170000): integrin alpha-5 [K06484]
  MDM2 (125170075): E3 ubiquitin-protein ligase Mdm2 isoform X1 [K06643; EC 2.3.2.27]
  UBE2D1 (125147966): ubiquitin-conjugating enzyme E2 D [K06689; EC 2.3.2.23]
  UBE2D3 (125163778): ubiquitin-conjugating enzyme E2 D [K06689; EC 2.3.2.23]
  UBE2D2 (125165465): ubiquitin-conjugating enzyme E2 D [K06689; EC 2.3.2.23]
  FOXO1 (125170819): forkhead box protein O1 [K07201]
  MTOR (125172574): serine/threonine-protein kinase mTOR isoform X1 [K07203; EC 2.7.11.1]
  RPTOR (125152176): regulatory-associated protein of mTOR isoform X1 [K07204]
  IKBKB (125163712): inhibitor of nuclear factor kappa-B kinase subunit beta isoform X1 [K07209; EC 2.7.11.10]
  IKBKG (125159286): NF-kappa-B essential modulator isoform X1 [K07210]
  BCL10 (125173552): B-cell lymphoma/leukemia 10 [K07368]
  MALT1 (125148883): mucosa-associated lymphoid tissue lymphoma translocation protein 1 isoform X1 [K07369; EC 3.4.22.-]
  125152089: ADP-ribosylation factor 2 [K07937]
  ARF1 (125160064): ADP-ribosylation factor 1 [K07937]
  ARF6 (125167859): ADP-ribosylation factor 6 [K07941]
  PIK3R4 (125175178): phosphoinositide 3-kinase regulatory subunit 4 [K08333; EC 2.7.11.1]
  BECN2 (125155851): beclin-2 [K08334]
  BECN1 (125158472): beclin-1 isoform X1 [K08334]
  ATG12 (125165366): ubiquitin-like protein ATG12 isoform X1 [K08336]
  ATG5 (125165963): autophagy protein 5 isoform X1 [K08339]
  CAPNS1 (125153588): calpain, small subunit 1 [K08583]
  NOD1 (125160115): nucleotide-binding oligomerization domain-containing protein 1 [K08727]
  125150988: cytochrome c-like [K08738]
  125161133: cytochrome c [K08738]
  125169849: cytochrome c-like [K08738]
  125170217: cytochrome c-like isoform X1 [K08738]
  125171605: cytochrome c, testis-specific-like [K08738]
  125175154: cytochrome c-like [K08738]
  UBC (125149658): LOW QUALITY PROTEIN: polyubiquitin-C [K08770]
  UBB (125151674): polyubiquitin-B [K08770]
  125173522: LOW QUALITY PROTEIN: ubiquitin-like [K08770]
  GSK3A (125152999): glycogen synthase kinase-3 alpha [K08822; EC 2.7.11.26]
  RIPK2 (125156513): receptor-interacting serine/threonine-protein kinase 2 isoform X1 [K08846; EC 2.7.11.1]
  FOXO3 (125165393): forkhead box protein O3 [K09408]
  TRAF5 (125155205): TNF receptor-associated factor 5 [K09849]
  CXCL8 (125163304): interleukin-8 [K10030]
  TLR4 (125150458): toll-like receptor 4 isoform X1 [K10160]
  TLR5 (125159624): toll-like receptor 5 [K10168]
  MYL2 (125149299): myosin regulatory light chain 2, ventricular/cardiac muscle isoform [K10351]
  MAP1LC3C (125155374): microtubule-associated protein 1 light chain [K10435]
  125155828: microtubule-associated protein 1 light chain [K10435]
  MAP1LC3B (125158833): microtubule-associated protein 1 light chain [K10435]
  MAP1LC3A (125161490): microtubule-associated protein 1 light chain [K10435]
  125168459: microtubule-associated protein 1 light chain [K10435]
  125160566: ubiquitin-conjugating enzyme E2 N [K10580; EC 2.3.2.23]
  UBE2N (125170967): ubiquitin-conjugating enzyme E2 N [K10580; EC 2.3.2.23]
  RBCK1 (125161950): RanBP-type and C3HC4-type zinc finger-containing protein 1 [K10630; EC 2.3.2.31]
  125151709: histone H3.3A [K11253]
  125159446: histone H3.v1-like [K11253]
  125159609: histone H3.3A [K11253]
  125165619: histone H3-5-like [K11253]
  125165624: uncharacterized protein LOC125165624 [K11253]
  125165626: histone H3.1-like [K11253]
  H3-4 (125166117): LOW QUALITY PROTEIN: histone H3.1t [K11253]
  125166337: histone H3.1 [K11253]
  125166338: histone H3.1 [K11253]
  125166339: histone H3.1 [K11253]
  125166588: histone H3.1 [K11253]
  125166589: histone H3.1 [K11253]
  125166590: histone H3.1 [K11253]
  125166592: histone H3.1 [K11253]
  125166722: histone H3.1-like [K11253]
  CBX3 (125161207): chromobox protein homolog 3 isoform X1 [K11586]
  125166535: chromobox protein homolog 3-like [K11586]
  125175065: chromobox protein homolog 3-like [K11586]
  RNF31 (125167366): E3 ubiquitin-protein ligase RNF31 [K11974; EC 2.3.2.31]
  FOXO4 (125157801): forkhead box protein O4 [K12358]
  ELMO1 (125160537): engulfment and cell motility protein 1 [K12366]
  CCL5 (125151883): C-C motif chemokine 5 isoform X1 [K12499]
  STING1 (125161717): stimulator of interferon genes protein [K12654]
  MYL5 (125159238): myosin light chain 5 [K12753]
  MYL7 (125153338): myosin regulatory light chain 2, atrial isoform [K12754]
  MYL9 (125161739): myosin regulatory light polypeptide 9 isoform X1 [K12755]
  MYL10 (125154673): myosin regulatory light chain 10 [K12756]
  125149159: myosin regulatory light polypeptide 9 [K12757]
  125149160: myosin regulatory light chain 12B [K12757]
  MYL11 (125154477): myosin regulatory light chain 11 isoform X1 [K12758]
  ARHGEF2 (125155109): Rho guanine nucleotide exchange factor 2 [K12791]
  TAB3 (125157167): TGF-beta-activated kinase 1 and MAP3K7-binding protein 3 isoform X1 [K12793]
  125154180: apoptosis-associated speck-like protein containing a CARD [K12799]
  NLRP3 (125167255): NACHT, LRR and PYD domains-containing protein 3 isoform X1 [K12800]
  NLRC4 (125162349): NLR family CARD domain-containing protein 4 [K12805]
  NAIP (125168074): baculoviral IAP repeat-containing protein 1 [K12807]
  U2AF1L4 (125153598): splicing factor U2AF 26 kDa subunit isoform X1 [K12836]
  U2AF1 (125159091): splicing factor U2AF 35 kDa subunit isoform X1 [K12836]
  DOCK1 (125148210): dedicator of cytokinesis protein 1 isoform X1 [K13708]
  SQSTM1 (125169829): sequestosome-1 isoform X1 [K14381]
  BNIP3 (125148418): BCL2/adenovirus E1B 19 kDa protein-interacting protein 3 [K15464]
  AKT1S1 (125153672): proline-rich AKT1 substrate 1 [K16184]
  RRAGA (125150945): Ras-related GTP-binding protein A/B [K16185]
  RRAGB (125157495): Ras-related GTP-binding protein A/B [K16185]
  RRAGD (125166676): Ras-related GTP-binding protein C/D [K16186]
  RRAGC (125171712): Ras-related GTP-binding protein C/D [K16186]
  SEPTIN9 (125152015): LOW QUALITY PROTEIN: septin-9 [K16938]
  SEPTIN12 (125154253): septin-12 isoform X1 [K16938]
  SEPTIN3 (125170208): neuronal-specific septin-3 isoform X1 [K16938]
  SEPTIN6 (125157203): septin-6 isoform X1 [K16939]
  SEPTIN11 (125163901): septin-11 isoform X1 [K16939]
  SEPTIN8 (125164154): septin-8 isoform X1 [K16939]
  SEPTIN2 (125158909): septin-2 isoform X1 [K16942]
  SEPTIN7 (125154799): septin-7 isoform X1 [K16944]
  ACTR2 (125162089): actin-related protein 2 [K17260]
  ROCK2 (125158293): rho-associated protein kinase 2 isoform X1 [K17388; EC 2.7.11.39]
  CGAS (125166755): cyclic GMP-AMP synthase [K17834; EC 2.7.7.86]
  FOXO6 (125173288): forkhead box protein O6 [K17847]
  ATG14 (125167803): beclin 1-associated autophagy-related key regulator [K17889]
  ATG16L1 (125172389): autophagy-related protein 16-1 isoform X1 [K17890]
  WIPI1 (125151335): WD repeat domain phosphoinositide-interacting protein 1 [K17908]
  WIPI2 (125154170): WD repeat domain phosphoinositide-interacting protein 2 isoform X1 [K17908]
  TECPR1 (125154824): tectonin beta-propeller repeat-containing protein 1 [K17988]
  PRKCE (125162095): protein kinase C epsilon type isoform X1 [K18050; EC 2.7.11.13]
  PRKCQ (125170884): protein kinase C theta type [K18052; EC 2.7.11.13]
  CYTH1 (125152017): cytohesin [K18441]
  CYTH2 (125152940): cytohesin [K18441]
  CYTH3 (125154368): cytohesin [K18441]
  CYTH4 (125170428): cytohesin [K18441]
  ACTR3B (125157670): actin-related protein 3B isoform X1 [K18584]
  ACTR3 (125171672): actin-related protein 3 [K18584]
  ELMO2 (125162233): engulfment and cell motility protein 2 [K18985]
  FNBP1 (125150869): formin-binding protein 1 [K20121]
  FNBP1L (125173104): formin-binding protein 1 [K20121]
  SHARPIN (125156047): shank-associated RH domain-interacting protein [K20894]
  CALCOCO2 (125158595): calcium-binding and coiled-coil domain-containing protein 2 isoform X1 [K21348]
  GLMN (125172061): glomulin [K23345]
  WASL (125155603): actin nucleation-promoting factor WASL [K23612]
  TIFA (125163306): TRAF-interacting protein with FHA domain-containing protein A [K23826]
  TNIP1 (125173585): TNFAIP3-interacting protein 1 [K23829]
